EMBL GEMs Niveispirillum irakense DSM 11586: Membrane bioenergetics
Organism: Niveispirillum irakense DSM 11586
3 reactions and 2 genes.
The model file names no subsystems; reactions are grouped by the subsystem or pathway that their identifiers have in BiGG, VMH, KEGG or MetaCyc, so a group may be only a fragment of its pathway.

reaction | equation | compartment | EC | gene rule | PMID
FMN reductase  NADPH dependent | FMN + H+ + NADPH → NADP+ + Flavin mononucleotide reduced | cytosol | - | - | -
Menaquinol oxidase  71 protons | 2 H+ [cytosol] + 0.5 O2 [cytosol] + Menaquinol 7 [cytosol] → H2O [cytosol] + 2 H+ [extracellular space] + Menaquinone 7 [cytosol] | several | - | - | -
NADH dehydrogenase  Menaquinone 7  no proton | H+ + NADH + Menaquinone 7 → NAD+ + Menaquinol 7 | cytosol | - | WP_029012758.1 or WP_084437595.1 | -

Genes: WP_029012758.1, WP_084437595.1